Pentose phosphate pathway - Candidatus Kinetoplastidibacterium blastocrithidiae (ex Strigomonas culicis)
KEGG pathway kbl00030
Organism: Candidatus Kinetoplastidibacterium blastocrithidiae (ex Strigomonas culicis) (Prokaryotes > Bacteria > Betaproteobacteria > Kinetoplastidibacterium)
Genes are placed on KEGG's reference pathway by orthology. The organism may not use every step.
Class: Metabolism > Carbohydrate metabolism

Pentose phosphate pathway, non-oxidative phase, fructose-6P => ribose-5P (module M00007, complete in this genome)
1. D-Fructose 6-phosphate + D-Glyceraldehyde 3-phosphate <=> D-Erythrose 4-phosphate + D-Xylulose 5-phosphate (R01067, EC 2.2.1.1). Catalysed by transketolase: CKBE_00287.
2. D-Erythrose 4-phosphate + D-Fructose 6-phosphate <=> Sedoheptulose 7-phosphate + D-Glyceraldehyde 3-phosphate. Sedoheptulose 7-phosphate + D-Glyceraldehyde 3-phosphate <=> D-Erythrose 4-phosphate + D-Fructose 6-phosphate (R08575, EC 2.2.1.2). Catalysed by transaldolase: CKBE_00302.
3. Sedoheptulose 7-phosphate + D-Glyceraldehyde 3-phosphate <=> D-Ribose 5-phosphate + D-Xylulose 5-phosphate (R01641, EC 2.2.1.1). Catalysed by transketolase: CKBE_00287.
4. D-Xylulose 5-phosphate <=> D-Ribulose 5-phosphate. D-Ribulose 5-phosphate <=> D-Xylulose 5-phosphate (R01529, EC 5.1.3.1). Catalysed by ribulose-phosphate 3-epimerase: CKBE_00209.
5. D-Ribulose 5-phosphate <=> D-Ribose 5-phosphate. D-Ribose 5-phosphate <=> D-Ribulose 5-phosphate (R01056, EC 5.3.1.6). Catalysed by ribose 5-phosphate isomerase A: rpiA (CKBE_00699).

Further reactions
* D-Fructose 1,6-bisphosphate <=> D-Glyceraldehyde 3-phosphate. D-Fructose 1,6-bisphosphate <=> Glycerone phosphate + D-Glyceraldehyde 3-phosphate (R01068, EC 4.1.2.13). Catalysed by fructose-bisphosphate aldolase, class II: cbbA (CKBE_00291).
* D-Ribose 5-phosphate <=> 5-Phospho-alpha-D-ribose 1-diphosphate. ATP + D-Ribose 5-phosphate <=> AMP + 5-Phospho-alpha-D-ribose 1-diphosphate (R01049, EC 2.7.6.1). Catalysed by ribose-phosphate pyrophosphokinase: CKBE_00261.
* D-Fructose 1,6-bisphosphate => D-Fructose 6-phosphate. D-Fructose 1,6-bisphosphate + H2O <=> D-Fructose 6-phosphate + Orthophosphate (R00762, EC 3.1.3.11). Catalysed by fructose-1,6-bisphosphatase I: CKBE_00483.

Modules complete in this genome
* PRPP biosynthesis, ribose-5P => PRPP (M00005)
* Pentose phosphate pathway, non-oxidative phase, fructose-6P => ribose-5P (M00007)
